Spermidine and Spermine Biosynthesis (SMP0087308, PW088327)

Organism: Rattus norvegicus
Category: Metabolic
Propagated by homology from PW000037

Summary:
The Spermidine and Spermine Biosynthesis pathway highlights the creation of these cruicial polyamines. Spermidine and spermine are produced in many tissues, as they are involved in the regulation of genetic processes from DNA synthesis to cell migration, proliferation, differentiation and apoptosis. These positiviely charged amines interact with negatively charged phosphates in nucleic acids to exert their regulatory effects on cellular processes. Spermidine originates from the action of spermidine synthase, which converts the methionine derivative S-adenosylmethionine and the ornithine derivative putrescine into spermidine 5'-methylthioadenosine. Spermidine is subsequently processed into spermine by spermine synthase in the presence of the aminopropyl donor, S-adenosylmethioninamine.

Reactions and transport:
1. Hydrogen Ion + S-Adenosylmethionine => Carbon dioxide + S-Adenosylmethioninamine; enzyme: S-adenosylmethionine decarboxylase proenzyme (Amd1); EC 4.1.1.50; in Cytosol
2. Ornithine => Carbon dioxide + Putrescine; enzyme: Ornithine decarboxylase (Odc1); EC 4.1.1.17; in Cytoplasm
3. S-Adenosylmethioninamine + Putrescine => Spermidine + 5'-Methylthioadenosine; enzyme: Spermidine synthase (Srm); EC 2.5.1.16; in Cytoplasm
4. S-Adenosylmethioninamine + Spermidine => 5'-Methylthioadenosine + Spermine; enzyme: Spermine synthase (Sms); EC 2.5.1.22; in Cytoplasm
5. L-Methionine + Water + Adenosine triphosphate => S-Adenosylmethionine + Phosphate + Pyrophosphate; enzyme: S-adenosylmethionine synthase (Mat1a, Mat2b); EC 2.5.1.6; in Cytoplasm

Linked pathways:
Arginine and Proline Metabolism (SMP0000020) via Ornithine

Proteins:
S-adenosylmethionine decarboxylase proenzyme (Amd1, P17708); Methionine adenosyltransferase 2 subunit beta (Mat2b, Q5U2R0); S-adenosylmethionine synthase isoform type-1 (Mat1a, P13444); Spermidine synthase (Srm, Q99MI5); Ornithine decarboxylase (Odc1, P09057); Spermine synthase (Sms, Q3MIE9)

Metabolites:
5'-Methylthioadenosine; Adenosine triphosphate; Carbon dioxide; Hydrogen Ion; L-Methionine; Ornithine; Phosphate; Putrescine; Pyrophosphate; S-Adenosylmethioninamine; S-Adenosylmethionine; Spermidine; Spermine; Water